L-leucine degradation in Cinclus mexicanus

Class: Amino-acid degradation. Proteins placed by automatic annotation (unreviewed entries).

Sub-pathway: (S)-3-hydroxy-3-methylglutaryl-CoA from 3-isovaleryl-CoA
Step 1 of 3: isovaleryl-CoA dehydrogenase (EC 1.3.8.4); short-chain acyl-CoA dehydrogenase (EC 1.3.8.1). Genes: Ivd (CINMEX_R05754, A0A7L2JCJ5)
  3-methylbutanoyl-CoA + oxidized [electron-transfer flavoprotein] + H(+) = 3-methylbut-2-enoyl-CoA + reduced [electron-transfer flavoprotein] [RHEA:12276]
  hexanoyl-CoA + oxidized [electron-transfer flavoprotein] + H(+) = (2E)-hexenoyl-CoA + reduced [electron-transfer flavoprotein] [RHEA:43464]
  butanoyl-CoA + oxidized [electron-transfer flavoprotein] + H(+) = (2E)-butenoyl-CoA + reduced [electron-transfer flavoprotein] [RHEA:24004]
  pentanoyl-CoA + oxidized [electron-transfer flavoprotein] + H(+) = (2E)-pentenoyl-CoA + reduced [electron-transfer flavoprotein] [RHEA:43456]
